tRNA modification in Horticoccus luteus KSB-15

Genome GCF_019464535.1 (Verrucomicrobiota); 35 of 67 orthologous groups present.

- DusA, tRNA-dihydrouridine synthase (COG0042; EC 1.3.1.91): K0B96_RS10130 (WP_220160787.1, 359 aa), K0B96_RS15175 (WP_220161729.1, 370 aa)
  (1) 5,6-dihydrouridine(20) in tRNA + NADP(+) = uridine(20) in tRNA + NADPH + H(+). (2) 5,6-dihydrouridine(20) in tRNA + NAD(+) = uridine(20) in tRNA + NADH + H(+)
- MiaA, tRNA A37 N6-isopentenylltransferase MiaA (COG0324; EC 2.5.1.75): K0B96_RS05275 (WP_220164624.1, 305 aa)
  adenosine(37) in tRNA + dimethylallyl diphosphate = N(6)-dimethylallyladenosine(37) in tRNA + diphosphate
- MiaB, tRNA A37 methylthiotransferase MiaB (COG0621; EC 2.8.4.3): K0B96_RS00220 (WP_220162443.1, 474 aa), K0B96_RS09860 (WP_220160736.1, 471 aa)
  N(6)-dimethylallyladenosine(37) in tRNA + (sulfur carrier)-SH + AH2 + 2 S-adenosyl-L-methionine = 2-methylsulfanyl-N(6)-dimethylallyladenosine(37) in tRNA + (sulfur carrier)-H + 5'-deoxyadenosine + L-methionine + A + S-adenosyl-L-homocysteine + 2 H(+)
- TsaB, tRNA A37 threonylcarbamoyladenosine modification protein TsaB (COG1214): K0B96_RS07615 (WP_220165686.1, 206 aa)
- TsaC, tRNA A37 threonylcarbamoyladenosine synthetase subunit TsaC/SUA5/YrdC (COG0009; EC 2.7.7.87): K0B96_RS14915 (WP_220161678.1, 336 aa)
  L-threonine + hydrogencarbonate + ATP = L-threonylcarbamoyladenylate + diphosphate + H2O
- TsaD, tRNA A37 threonylcarbamoyltransferase TsaD (COG0533; EC 2.3.1.234): K0B96_RS09590 (WP_220160685.1, 344 aa)
  L-threonylcarbamoyladenylate + adenosine(37) in tRNA = N(6)-L-threonylcarbamoyladenosine(37) in tRNA + AMP + H(+)
- TsaE, tRNA A37 threonylcarbamoyladenosine biosynthesis protein TsaE (COG0802): K0B96_RS11515 (WP_220161043.1, 146 aa)
- TcdA, tRNA A37 threonylcarbamoyladenosine dehydratase (COG1179): K0B96_RS03550 (WP_220163922.1, 257 aa), K0B96_RS16325 (WP_220161952.1, 474 aa)
- Bud32, tRNA A37 threonylcarbamoyltransferase component Bud32 (COG3642): K0B96_RS04525 (WP_220164310.1, 138 aa)
- TrmB, tRNA G46 N7-methylase TrmB (COG0220; EC 2.1.1.33): K0B96_RS17190 (WP_220162311.1, 204 aa)
  guanosine(46) in tRNA + S-adenosyl-L-methionine = N(7)-methylguanosine(46) in tRNA + S-adenosyl-L-homocysteine
- TrmD, tRNA G37 N-methylase TrmD (COG0336; EC 2.1.1.228): K0B96_RS05990 (WP_220164946.1, 228 aa)
  guanosine(37) in tRNA + S-adenosyl-L-methionine = N(1)-methylguanosine(37) in tRNA + S-adenosyl-L-homocysteine + H(+)
- MnmA, tRNA U34 2-thiouridine synthase MnmA/TrmU, contains the PP-loop ATPase domain (COG0482; EC 2.8.1.13): K0B96_RS12205 (WP_220161173.1, 366 aa)
  S-sulfanyl-L-cysteinyl-[protein] + uridine(34) in tRNA + AH2 + ATP = 2-thiouridine(34) in tRNA + L-cysteinyl-[protein] + A + AMP + diphosphate + H(+)
- MnmE, tRNA U34 5-carboxymethylaminomethyl modifying GTPase MnmE/TrmE (COG0486): K0B96_RS17180 (WP_220166612.1, 450 aa)
- MnmG, tRNA U34 5-carboxymethylaminomethyl modifying enzyme MnmG/GidA (COG0445): K0B96_RS17185 (WP_220162309.1, 619 aa)
- PcnB, tRNA nucleotidyltransferase/poly(A) polymerase (COG0617; EC 2.7.7.72): K0B96_RS01525 (WP_220163040.1, 470 aa)
  a tRNA precursor + 2 CTP + ATP = a tRNA with a 3' CCA end + 3 diphosphate
- QueA, S-adenosylmethionine:tRNA-ribosyltransferase-isomerase (queuine synthetase) (COG0809; EC 2.4.99.17): K0B96_RS10945 (WP_220160939.1, 365 aa)
  7-aminomethyl-7-carbaguanosine(34) in tRNA + S-adenosyl-L-methionine = epoxyqueuosine(34) in tRNA + adenine + L-methionine + 2 H(+)
- QueC, 7-cyano-7-deazaguanine synthase (queuosine biosynthesis) (COG0603; EC 6.3.4.20): K0B96_RS17270 (WP_220162341.1, 229 aa)
  7-carboxy-7-carbaguanine + NH4(+) + 2 ATP = 7-cyano-7-carbaguanine + 2 AMP + 2 diphosphate + 2 H(+)
- QueD, 6-pyruvoyl-tetrahydropterin synthase (COG0720; EC 4.1.2.50): K0B96_RS13070 (WP_220161331.1, 166 aa)
  7,8-dihydroneopterin 3'-triphosphate + H2O = 6-carboxy-5,6,7,8-tetrahydropterin + triphosphate + acetaldehyde + 2 H(+)
- QueE, 7-carboxy-7-deazaguanine synthase NrdG/QueE (COG0602; EC:4.3.99.3): K0B96_RS17265 (WP_220162339.1, 230 aa)
  6-carboxy-5,6,7,8-tetrahydropterin + H(+) = 7-carboxy-7-carbaguanine + NH4(+)
- QueFC, NADPH-dependent 7-cyano-7-deazaguanine reductase QueF, C-terminal domain (COG0780; EC 1.7.1.13): K0B96_RS12580 (WP_220161246.1, 124 aa)
  7-aminomethyl-7-carbaguanine + 2 NADP(+) = 7-cyano-7-carbaguanine + 2 NADPH + 3 H(+)
- Gcd14, tRNA A58 N-methylase Trm61 (COG2519; EC 2.1.1.220): K0B96_RS09720 (WP_220160710.1, 399 aa)
  adenosine(58) in tRNA + S-adenosyl-L-methionine = N(1)-methyladenosine(58) in tRNA + S-adenosyl-L-homocysteine + H(+)
- SpoU, tRNA G18 (ribose-2'-O)-methylase SpoU (COG0566; EC 2.1.1.34): K0B96_RS02585 (WP_255558815.1, 283 aa), K0B96_RS12080 (WP_220161149.1, 245 aa), K0B96_RS16705 (WP_220162106.1, 268 aa)
  guanosine(18) in tRNA + S-adenosyl-L-methionine = 2'-O-methylguanosine(18) in tRNA + S-adenosyl-L-homocysteine + H(+)
- TadA, tRNA(Arg) A34 adenosine deaminase TadA (COG0590; EC 3.5.4.33): K0B96_RS05210 (WP_220164590.1, 176 aa)
  adenosine(34) in tRNA + H2O + H(+) = inosine(34) in tRNA + NH4(+)
- RluF, tRNA(Tyr)-35 pseudouridylate synthase RluF (COG1187): K0B96_RS00930 (WP_220162768.1, 229 aa), K0B96_RS04105 (WP_220164155.1, 261 aa), K0B96_RS05450 (WP_220164716.1, 192 aa)
- Tgt, Queuine/archaeosine tRNA-ribosyltransferase (COG0343; EC 2.4.2.29): K0B96_RS11740 (WP_220161087.1, 381 aa)
  7-aminomethyl-7-carbaguanine + guanosine(34) in tRNA = 7-aminomethyl-7-carbaguanosine(34) in tRNA + guanine
- TilS, tRNA(Ile)-lysidine synthase TilS/MesJ or tRNA-C32 2-thiocytidine synthase TtcA (COG0037; EC 6.3.4.19;EC 2.8.1.-): K0B96_RS07285 (WP_220165547.1, 347 aa), K0B96_RS09275 (WP_220160626.1, 411 aa)
  cytidine(34) in tRNA(Ile2) + L-lysine + ATP = lysidine(34) in tRNA(Ile2) + AMP + diphosphate + H(+)
- Trm4, tRNA-C34 or C48 C5-methylase Trm4/Trm9 (COG0144; EC:2.1.1.229;EC 2.1.1.-): K0B96_RS04740 (WP_220164394.1, 439 aa), K0B96_RS04970 (WP_255558851.1, 386 aa), K0B96_RS08510 (WP_220166080.1, 387 aa)
  5-(carboxymethyl)uridine(34) in tRNA + S-adenosyl-L-methionine = 5-(2-methoxy-2-oxoethyl)uridine(34) in tRNA + S-adenosyl-L-homocysteine
- TrmA, tRNA/tmRNA/rRNA uracil-C5-methylase, TrmA/RlmC/RlmD family (COG2265; EC 2.1.1.35;EC 2.1.1.189;EC 2.1.1.190): K0B96_RS16700 (WP_255558750.1, 473 aa)
  uridine(54) in tRNA + S-adenosyl-L-methionine = 5-methyluridine(54) in tRNA + S-adenosyl-L-homocysteine + H(+); uridine(747) in 23S rRNA + S-adenosyl-L-methionine = 5-methyluridine(747) in 23S rRNA + S-adenosyl-L-homocysteine + H(+); uridine(1939) in 23S rRNA + S-adenosyl-L-methionine = 5-methyluridine(1939) in 23S rRNA + S-adenosyl-L-homocysteine + H(+)
- Dcm, tRNA-C38 C5-methylase DNMT2/TRDMT1 (COG0270; EC 2.1.1.204): K0B96_RS16895 (WP_220162194.1, 567 aa)
  cytidine(38) in tRNA + S-adenosyl-L-methionine = 5-methylcytidine(38) in tRNA + S-adenosyl-L-homocysteine + H(+)
- CmoM, tRNA-U34 5-carboxymethoxyuridine methylase CmoM (COG2227; EC:2.1.1.-): K0B96_RS00160 (WP_220162412.1, 199 aa), K0B96_RS03885 (WP_317983817.1, 333 aa), K0B96_RS12670 (WP_220161261.1, 241 aa), K0B96_RS14075 (WP_220161517.1, 224 aa)
- TapT, tRNA-U47 aminocarboxypropyltransferase TapT (COG1187; EC:2.5.1.25): K0B96_RS00930 (WP_220162768.1, 229 aa), K0B96_RS04105 (WP_220164155.1, 261 aa), K0B96_RS05450 (WP_220164716.1, 192 aa)
  a uridine in tRNA + S-adenosyl-L-methionine = a 3-[(3S)-3-amino-3-carboxypropyl]uridine in tRNA + S-methyl-5'-thioadenosine + H(+)
- TrmL, tRNA(Leu) C34 or U34 (ribose-2'-O)-methylase TrmL, contains SPOUT domain (COG0219; EC 2.1.1.207): K0B96_RS05925 (WP_317983818.1, 173 aa)
  (1) cytidine(34) in tRNA + S-adenosyl-L-methionine = 2'-O-methylcytidine(34) in tRNA + S-adenosyl-L-homocysteine + H(+). (2) 5-carboxymethylaminomethyluridine(34) in tRNA(Leu) + S-adenosyl-L-methionine = 5-carboxymethylaminomethyl-2'-O-methyluridine(34) in tRNA(Leu) + S-adenosyl-L-homocysteine + H(+)
- TrmR, tRNA 5-hydroxyU34 O-methylase TrmR/YrrM (COG4122; EC 2.1.1.-): K0B96_RS07800 (WP_220165774.1, 245 aa), K0B96_RS17110 (WP_220162276.1, 223 aa)
- TruA, tRNA-U38,U39,U40 pseudouridine synthase TruA (COG0101; EC 5.4.99.12): K0B96_RS07240 (WP_220165523.1, 251 aa)
  uridine(38/39/40) in tRNA = pseudouridine(38/39/40) in tRNA
- TruB, tRNA-U55 pseudouridine synthase TruB (COG0130; EC 5.4.99.25): K0B96_RS07130 (WP_220165475.1, 242 aa)
  uridine(55) in tRNA = pseudouridine(55) in tRNA
Not found in this genome: MiaE (COG4445), Pcc1 (COG2892), Trm11 (COG1041), MnmC (COG4121), QueG (COG1600), CCA1 (COG1746), Cgi121 (COG1617), Pus10 (COG1258), SEN2 (COG1676), SelU (COG2603), Tan1 (COG1818), Thg1 (COG4021), TiaS (COG1571), TmcA (COG1444), TmcAL (COG1323), Trl1 (COG5324), Trm5 (COG2520), Trm7 (COG0293), TrmFO (COG1206), TrmJ (COG0565), CmoB (COG0500), TrmK (COG2384), TrmN6 (COG4123), TrmO (COG1720), TrmY (COG1901), Trm1 (COG1867), Trm10 (COG2419), Trm14 (COG0116), TruD (COG0585), Tyw1 (COG0731), Tyw3 (COG1590),  (COG2117)
